MapMan bin: Cell cycle organisation > cytokinesis > preprophase microtubule organization > microtubule-based motor protein (Kinesin-14)
Species: Allium sativum
Database: MapMan bin assignment (PLAZA 5.0)
Identifier: 13.4.1.6
Parent bin: Cell cycle organisation > cytokinesis > preprophase microtubule organization

Genes assigned to this bin (2):
- Asa7G05101
- Asa6G02371
